A KEGG organism pathway
Organism: Purpureocillium takamizusanense (Eukaryotes > Fungi > Ascomycetes > Sordariomycetes)
Genes are placed on KEGG's reference pathway by orthology. The organism may not use every step.

[Reaction sequence 1 (genes listed for only part of it)]
(1) 4-Hydroxybenzoate + all-trans-Polyprenyl diphosphate => 4-Hydroxy-3-polyprenylbenzoate. all-trans-Polyprenyl diphosphate + 4-Hydroxybenzoate <=> 4-Hydroxy-3-polyprenylbenzoate + Diphosphate (R05000, EC 2.5.1.39). Catalysed by 4-hydroxybenzoate polyprenyltransferase: COQ2 (JDV02_005906).
(2) 4-Hydroxy-3-polyprenylbenzoate => 3,4-Dihydroxy-5-polyprenylbenzoate. 4-Hydroxy-3-polyprenylbenzoate + 2 Reduced [2Fe-2S] ferredoxin + Oxygen + 2 H+ <=> 3,4-Dihydroxy-5-polyprenylbenzoate + 2 Oxidized [2Fe-2S] ferredoxin + H2O (R08770, EC 1.14.15.45). Catalysed by 4-hydroxy-3-polyprenylbenzoate 5-hydroxylase / 2-methoxy-6-polyprenylphenol 4-hydroxylase: COQ6 (JDV02_001262).
(3) 3,4-Dihydroxy-5-polyprenylbenzoate => 3-Methoxy-4-hydroxy-5-polyprenylbenzoate. 3,4-Dihydroxy-5-polyprenylbenzoate + S-Adenosyl-L-methionine <=> 3-Methoxy-4-hydroxy-5-polyprenylbenzoate + S-Adenosyl-L-homocysteine (R08771, EC 2.1.1.114). Catalysed by polyprenyldihydroxybenzoate methyltransferase / 3-demethylubiquinol 3-O-methyltransferase: COQ3 (JDV02_008531).
(4) 3-Methoxy-4-hydroxy-5-polyprenylbenzoate => 2-Polyprenyl-6-methoxyphenol. 3-Methoxy-4-hydroxy-5-polyprenylbenzoate <=> 2-Polyprenyl-6-methoxyphenol + CO2 (R08772, EC 4.1.1.130). Catalysed by 4-hydroxy-3-methoxy-5-polyprenylbenzoate decarboxylase: COQ4 (JDV02_010002).
(5) 2-Polyprenyl-6-methoxyphenol => 2-Methoxy-6-all-trans-polyprenyl-1,4-benzoquinol. 2-Polyprenyl-6-methoxyphenol + 2 Reduced [2Fe-2S] ferredoxin + Oxygen + 2 H+ <=> 2-Methoxy-6-all-trans-polyprenyl-1,4-benzoquinol + 2 Oxidized [2Fe-2S] ferredoxin + H2O (R13426, EC 1.14.15.46). Catalysed by 4-hydroxy-3-polyprenylbenzoate 5-hydroxylase / 2-methoxy-6-polyprenylphenol 4-hydroxylase: COQ6.
(6) 2-Methoxy-6-all-trans-polyprenyl-1,4-benzoquinol => 5-Methoxy-2-methyl-3-(all-trans-polyprenyl)benzene-1,4-diol. S-Adenosyl-L-methionine + 2-Methoxy-6-all-trans-polyprenyl-1,4-benzoquinol <=> S-Adenosyl-L-homocysteine + 5-Methoxy-2-methyl-3-(all-trans-polyprenyl)benzene-1,4-diol (R09737, EC 2.1.1.201). Catalysed by 2-methoxy-6-polyprenyl-1,4-benzoquinol methylase: COQ5 (JDV02_004389).
(7) 5-Methoxy-2-methyl-3-(all-trans-polyprenyl)benzene-1,4-diol <=> 2-Polyprenyl-3-methyl-6-methoxy-1,4-benzoquinone. Reaction R13456. No gene is listed for this step.
(8) 2-Polyprenyl-3-methyl-6-methoxy-1,4-benzoquinone => 2-Polyprenyl-3-methyl-5-hydroxy-6-methoxy-1,4-benzoquinone. 2-Polyprenyl-3-methyl-6-methoxy-1,4-benzoquinone + NADH + Oxygen <=> 2-Polyprenyl-3-methyl-5-hydroxy-6-methoxy-1,4-benzoquinone + NAD+ + H2O (R13408, EC 1.14.13.253). Catalysed by 3-demethoxyubiquinone 3-hydroxylase (NADH): COQ7 (JDV02_002321).
(9) 2-Polyprenyl-3-methyl-5-hydroxy-6-methoxy-1,4-benzoquinone <=> Ubiquinone. 2-Polyprenyl-3-methyl-5-hydroxy-6-methoxy-1,4-benzoquinone + S-Adenosyl-L-methionine <=> Ubiquinone + S-Adenosyl-L-homocysteine (R08781, EC 2.1.1.64). Catalysed by polyprenyldihydroxybenzoate methyltransferase / 3-demethylubiquinol 3-O-methyltransferase: COQ3.

[Further reactions]
  5-Methoxy-2-methyl-3-(all-trans-polyprenyl)benzene-1,4-diol => 3-Demethylubiquinol. 5-Methoxy-2-methyl-3-(all-trans-polyprenyl)benzene-1,4-diol + Reduced acceptor + Oxygen <=> 3-Demethylubiquinol + Acceptor + H2O (R12067, EC 1.14.99.60). Catalysed by 3-demethoxyubiquinol 3-hydroxylase: COQ7.
  Phylloquinone => Phylloquinol. Phylloquinone + NADH + H+ <=> Phylloquinol + NAD+ (R03816, EC 1.6.5.2). Catalysed by NAD(P)H dehydrogenase (quinone): PST2_1 (JDV02_003295), PST2_2 (JDV02_009487).
  Links 2-Polyprenyl-3-methyl-6-methoxy-1,4-benzoquinone and 2-Polyprenyl-3-methyl-5-hydroxy-6-methoxy-1,4-benzoquinone. 2-Polyprenyl-3-methyl-6-methoxy-1,4-benzoquinone + Reduced acceptor + Oxygen <=> 2-Polyprenyl-3-methyl-5-hydroxy-6-methoxy-1,4-benzoquinone + Acceptor + H2O (R08775, EC 1.14.13.-). Catalysed by 3-demethoxyubiquinol 3-hydroxylase: COQ7.
  Menaquinone => Menaquinol. Menaquinone + H+ + NADH <=> Menaquinol + NAD+ (R02964, EC 1.6.5.2). Catalysed by NAD(P)H dehydrogenase (quinone): PST2_1, PST2_2.
  L-Tyrosine => 3-(4-Hydroxyphenyl)pyruvate. L-Tyrosine + 2-Oxoglutarate <=> 3-(4-Hydroxyphenyl)pyruvate + L-Glutamate (R00734, EC 2.6.1.5, 2.6.1.57). Catalysed by aromatic amino acid aminotransferase I / 2-aminoadipate transaminase: ARO8_1 (JDV02_001737).
  3-(4-Hydroxyphenyl)pyruvate => Homogentisate. 3-(4-Hydroxyphenyl)pyruvate + Oxygen <=> Homogentisate + CO2 (R02521, EC 1.13.11.27). Catalysed by 4-hydroxyphenylpyruvate dioxygenase: JDV02_006093.
  2-Hexaprenyl-3-methyl-5-hydroxy-6-methoxy-1,4-benzoquinone => Ubiquinone. 2-Hexaprenyl-3-methyl-5-hydroxy-6-methoxy-1,4-benzoquinone + S-Adenosyl-L-methionine <=> Ubiquinone-6 + S-Adenosyl-L-homocysteine (R02175, EC 2.1.1.64). Catalysed by polyprenyldihydroxybenzoate methyltransferase / 3-demethylubiquinol 3-O-methyltransferase: COQ3.
  S-Adenosyl-L-methionine + 3-Demethylubiquinone-9 <=> S-Adenosyl-L-homocysteine + Ubiquinone-9 (R07235, EC 2.1.1.64). Catalysed by polyprenyldihydroxybenzoate methyltransferase / 3-demethylubiquinol 3-O-methyltransferase: COQ3.
  2-Polyprenyl-6-methoxyphenol + Oxygen <=> 2-Polyprenyl-6-methoxy-1,4-benzoquinone + H2O (R08773, EC 1.14.13.-). Catalysed by 4-hydroxy-3-polyprenylbenzoate 5-hydroxylase / 2-methoxy-6-polyprenylphenol 4-hydroxylase: COQ6.
  2-Polyprenyl-6-methoxy-1,4-benzoquinone + S-Adenosyl-L-methionine <=> 2-Polyprenyl-3-methyl-6-methoxy-1,4-benzoquinone + S-Adenosyl-L-homocysteine (R08774). Catalysed by 2-methoxy-6-polyprenyl-1,4-benzoquinol methylase: COQ5.

The pathway described above: Ubiquinone and other terpenoid-quinone biosynthesis - Purpureocillium takamizusanense
KEGG pathway ptkz00130
Class: Metabolism > Metabolism of cofactors and vitamins

[Modules complete in this genome]
  Ubiquinone biosynthesis, eukaryotes, 4-hydroxybenzoate + polyprenyl-PP => ubiquinone (M00128)
